MapMan bin: Vesicle trafficking > anterograde trafficking > Coat protein II (COPII) coatomer machinery > coat protein complex > Sec23/24 cargo adaptor subcomplex > component *(Sec23d)
Species: Solanum tuberosum
Database: MapMan bin assignment (Mercator4 v7, UniTato)
Identifier: 22.1.1.1.3.3
Parent bin: Vesicle trafficking > anterograde trafficking > Coat protein II (COPII) coatomer machinery > coat protein complex > Sec23/24 cargo adaptor subcomplex

Genes assigned to this bin (1):
- Soltu.DM.11G021910
